L-serine biosynthesis in Roseovarius albus

Class: Amino-acid biosynthesis. Proteins placed by automatic annotation (unreviewed entries).

Sub-pathway: L-serine from 3-phospho-D-glycerate
Step 1 of 3: phosphoglycerate dehydrogenase (EC 1.1.1.95). Genes: serA (ROA7450_01368, A0A1X6YUI4)
  (2R)-3-phosphoglycerate + NAD(+) = 3-phosphooxypyruvate + NADH + H(+) [RHEA:12641]
Step 2 of 3: phosphoserine transaminase (EC 2.6.1.52). Genes: serC (ROA7450_01369, A0A1X6YTH1)
  O-phospho-L-serine + 2-oxoglutarate = 3-phosphooxypyruvate + L-glutamate [RHEA:14329]
Step 3 of 3: phosphoserine phosphatase (EC 3.1.3.3). Genes: serB (ROA7450_01371, A0A1X6YU54)
  O-phospho-D-serine + H2O = D-serine + phosphate [RHEA:24873]
  O-phospho-L-serine + H2O = L-serine + phosphate [RHEA:21208]
